XMP biosynthesis via de novo pathway in Thermogutta terrifontis

Class: Purine metabolism. Proteins placed by automatic annotation (unreviewed entries).

Sub-pathway: XMP from IMP
Step 1 of 1: IMP dehydrogenase (EC 1.1.1.205). Genes: guaB (THTE_1196, A0A286RCW2)
  IMP + NAD(+) + H2O = XMP + NADH + H(+) [RHEA:11708]
